MapMan bin: RNA biosynthesis > RNA polymerase II-dependent transcription > transcription initiation > TFIIf basal transcription factor heterodimer
Species: Arabidopsis thaliana
Database: MapMan bin assignment (MapMan store resource 532)
Identifier: 15.3.3.4
Parent bin: RNA biosynthesis > RNA polymerase II-dependent transcription > transcription initiation
Child terms with annotated genes: RNA biosynthesis > RNA polymerase II-dependent transcription > transcription initiation > TFIIf basal transcription factor heterodimer > subunit alpha (1); RNA biosynthesis > RNA polymerase II-dependent transcription > transcription initiation > TFIIf basal transcription factor heterodimer > subunit beta (2)

RNA biosynthesis > RNA polymerase II-dependent transcription > transcription initiation > TFIIf basal transcription factor heterodimer > subunit alpha (1):
- RAP74 (transcription initiation factor IIF subunit alpha RAP74)

RNA biosynthesis > RNA polymerase II-dependent transcription > transcription initiation > TFIIf basal transcription factor heterodimer > subunit beta (2):
AT1G75510, AT3G52270
